Lelliottia_amnigena_S18_bc18_testmultiplegenomes (TheMEMOLab/SalmonMicrobialGenomeAtlas_SMGA): Glutamate metabolism
Organism: Lelliottia amnigena
9 reactions and 18 genes.

1. glutamate racemase (GLUR), EC 5.1.1.3
   D-Glutamate <=> L-glutamate  (cytosol)
   Genes: Lelliottia_amnigena_S18_bc18__testmultiplegenomes.RAST.CDS.2679

2. 4-aminobutyrate transaminase (ABTAr)
   4-Aminobutanoate + 2-Oxoglutarate <=> L-glutamate + Succinic semialdehyde  (cytosol)
   Genes: Lelliottia_amnigena_S18_bc18__testmultiplegenomes.RAST.CDS.2493 or Lelliottia_amnigena_S18_bc18__testmultiplegenomes.RAST.CDS.2492

3. L-Alanine Transaminase (ALATA_L), EC 2.6.1.2
   2-Oxoglutarate + L-alanine <=> L-glutamate + Pyruvate  (cytosol)
   Genes: Lelliottia_amnigena_S18_bc18__testmultiplegenomes.RAST.CDS.1355 or Lelliottia_amnigena_S18_bc18__testmultiplegenomes.RAST.CDS.1285

4. Glutamine Synthetase (GLNS), EC 6.3.1.2
   ATP + L-glutamate + Ammonium => ADP + L-glutamine + H+ + phosphate  (cytosol)
   Genes: Lelliottia_amnigena_S18_bc18__testmultiplegenomes.RAST.CDS.2779

5. glutaminase (GLUN), EC 1.4.1.13, 1.4.7.1, 3.5.1.2
   L-glutamine + H2O => L-glutamate + Ammonium  (cytosol)
   Genes: (Lelliottia_amnigena_S18_bc18__testmultiplegenomes.RAST.CDS.5434 or Lelliottia_amnigena_S18_bc18__testmultiplegenomes.RAST.CDS.5315 or Lelliottia_amnigena_S18_bc18__testmultiplegenomes.RAST.CDS.5314 or Lelliottia_amnigena_S18_bc18__testmultiplegenomes.RAST.CDS.5435 or Lelliottia_amnigena_S18_bc18__testmultiplegenomes.RAST.CDS.5313) or Lelliottia_amnigena_S18_bc18__testmultiplegenomes.RAST.CDS.3556 or Lelliottia_amnigena_S18_bc18__testmultiplegenomes.RAST.CDS.3555

6. glutamate dehydrogenase (NADP) (GLUDy), EC 1.4.1.13, 1.4.1.3, 1.4.1.4
   L-glutamate + H2O + NADP+ <=> 2-Oxoglutarate + H+ + NADPH + Ammonium  (cytosol)
   Genes: Lelliottia_amnigena_S18_bc18__testmultiplegenomes.RAST.CDS.2256 or Lelliottia_amnigena_S18_bc18__testmultiplegenomes.RAST.CDS.2257 or (Lelliottia_amnigena_S18_bc18__testmultiplegenomes.RAST.CDS.4727 or Lelliottia_amnigena_S18_bc18__testmultiplegenomes.RAST.CDS.4726)

7. L-Glutamate:NADP+ oxidoreductase (transaminating) (GLUOX)
   2 L-glutamate + NADP+ <=> 2-Oxoglutarate + L-glutamine + H+ + NADPH  (cytosol)
   Genes: Lelliottia_amnigena_S18_bc18__testmultiplegenomes.RAST.CDS.2256 and Lelliottia_amnigena_S18_bc18__testmultiplegenomes.RAST.CDS.2257

8. (S)-1-pyrroline-5-carboxylate:NADP+ oxidoreductase (P5CDy)
   1-Pyrroline-5-carboxylate + 2 H2O + NADP+ <=> L-glutamate + H+ + NADPH  (cytosol)
   Genes: Lelliottia_amnigena_S18_bc18__testmultiplegenomes.RAST.CDS.4545

9. 1-pyrroline-5-carboxylate dehydrogenase (PUTA3), EC 1.2.1.88, 1.5.1.12
   L-Glutamate 5-semialdehyde + H2O + NAD+ => L-glutamate + 2 H+ + NADH  (cytosol)
   Genes: Lelliottia_amnigena_S18_bc18__testmultiplegenomes.RAST.CDS.4545